MapMan bin: Secondary metabolism > terpenoids > mevalonate pathway > 3-hydroxy-3-methylglutaryl-CoA reductase
Species: Helianthus annuus
Database: MapMan bin assignment (PLAZA 5.0)
Identifier: 9.1.1.3
Parent bin: Secondary metabolism > terpenoids > mevalonate pathway

Genes assigned to this bin (6):
HanXRQChr08g0216801, HanXRQChr09g0241951, HanXRQChr15g0484121, HanXRQChr16g0532181, HanXRQChr17g0558571, HanXRQChr17g0558581
